A KEGG organism pathway
Organism: Pantoea rwandensis (Prokaryotes > Bacteria > Enterobacteria > Pantoea)
The steps and any description are KEGG's general ones. This genome's genes are matched to them by orthology.

[Reactions]
- Benzoyl phosphate => Benzoate. Benzoyl phosphate + H2O <=> Benzoate + Orthophosphate (R01421, EC 3.6.1.7). Catalysed by acylphosphatase: LH22_15305.
- Phenol => 4-Hydroxybenzoate. 4-Hydroxybenzoate <=> Phenol + CO2 (R01238, EC 4.1.1.61). Catalysed by flavin prenyltransferase: LH22_08820.

The pathway described above: Aminobenzoate degradation - Pantoea rwandensis
KEGG pathway kln00627
Class: Metabolism > Xenobiotics biodegradation and metabolism
